Pathway: Purine metabolism - Amycolatopsis acidiphila
KEGG pathway aacd00230
Organism: Amycolatopsis acidiphila (Prokaryotes > Bacteria > Actinomycetota > Amycolatopsis)
Genes are placed on KEGG's reference pathway by orthology. The organism may not use every step.
Class: Metabolism > Nucleotide metabolism

## De novo purine biosynthesis, PRPP + glutamine => IMP (module M00048, complete in this genome)
(1) 5-Phospho-alpha-D-ribose 1-diphosphate + L-Glutamine => 5-Phosphoribosylamine. 5-Phosphoribosylamine + Diphosphate + L-Glutamate <=> L-Glutamine + 5-Phospho-alpha-D-ribose 1-diphosphate + H2O (R01072, EC 2.4.2.14). Catalysed by amidophosphoribosyltransferase: purF (LWP59_39570).
(2) 5-Phosphoribosylamine => 5'-Phosphoribosylglycinamide. ATP + 5-Phosphoribosylamine + Glycine <=> ADP + Orthophosphate + 5'-Phosphoribosylglycinamide (R04144, EC 6.3.4.13). Catalysed by phosphoribosylamine---glycine ligase: purD (LWP59_39380).
(3) 5'-Phosphoribosylglycinamide => 5'-Phosphoribosyl-N-formylglycinamide. 10-Formyltetrahydrofolate + 5'-Phosphoribosylglycinamide <=> Tetrahydrofolate + 5'-Phosphoribosyl-N-formylglycinamide (R04325, EC 2.1.2.2). Catalysed by phosphoribosylglycinamide formyltransferase 1: purN (LWP59_03645).
(4) 5'-Phosphoribosyl-N-formylglycinamide => 2-(Formamido)-N1-(5'-phosphoribosyl)acetamidine. ATP + 5'-Phosphoribosyl-N-formylglycinamide + L-Glutamine + H2O <=> ADP + Orthophosphate + 2-(Formamido)-N1-(5'-phosphoribosyl)acetamidine + L-Glutamate (R04463, EC 6.3.5.3). Catalysed by phosphoribosylformylglycinamidine synthase subunit PurS: purS (LWP59_39490); phosphoribosylformylglycinamidine synthase subunit PurQ / glutaminase: purQ (LWP59_39495); phosphoribosylformylglycinamidine synthase subunit PurL: purL (LWP59_39510).
(5) 2-(Formamido)-N1-(5'-phosphoribosyl)acetamidine => Aminoimidazole ribotide. ATP + 2-(Formamido)-N1-(5'-phosphoribosyl)acetamidine <=> ADP + Orthophosphate + Aminoimidazole ribotide (R04208, EC 6.3.3.1). Catalysed by phosphoribosylformylglycinamidine cyclo-ligase: purM (LWP59_39575).
(6) Aminoimidazole ribotide => 5-Carboxyamino-1-(5-phospho-D-ribosyl)imidazole. ATP + Aminoimidazole ribotide + HCO3- <=> ADP + Orthophosphate + 5-Carboxyamino-1-(5-phospho-D-ribosyl)imidazole (R07404, EC 6.3.4.18). Catalysed by 5-(carboxyamino)imidazole ribonucleotide synthase: LWP59_04360.
(7) 5-Carboxyamino-1-(5-phospho-D-ribosyl)imidazole <=> 1-(5-Phospho-D-ribosyl)-5-amino-4-imidazolecarboxylate (R07405, EC 5.4.99.18). Catalysed by 5-(carboxyamino)imidazole ribonucleotide mutase: purE (LWP59_04365).
(8) 1-(5-Phospho-D-ribosyl)-5-amino-4-imidazolecarboxylate <=> 1-(5'-Phosphoribosyl)-5-amino-4-(N-succinocarboxamide)-imidazole. ATP + 1-(5-Phospho-D-ribosyl)-5-amino-4-imidazolecarboxylate + L-Aspartate <=> ADP + Orthophosphate + 1-(5'-Phosphoribosyl)-5-amino-4-(N-succinocarboxamide)-imidazole (R04591, EC 6.3.2.6). Catalysed by phosphoribosylaminoimidazole-succinocarboxamide synthase: LWP59_35135.
(9) 1-(5'-Phosphoribosyl)-5-amino-4-(N-succinocarboxamide)-imidazole <=> 1-(5'-Phosphoribosyl)-5-amino-4-imidazolecarboxamide. 1-(5'-Phosphoribosyl)-5-amino-4-(N-succinocarboxamide)-imidazole <=> Fumarate + 1-(5'-Phosphoribosyl)-5-amino-4-imidazolecarboxamide (R04559, EC 4.3.2.2). Catalysed by adenylosuccinate lyase: purB (LWP59_39450).
(10) 1-(5'-Phosphoribosyl)-5-amino-4-imidazolecarboxamide => 1-(5'-Phosphoribosyl)-5-formamido-4-imidazolecarboxamide. 10-Formyltetrahydrofolate + 1-(5'-Phosphoribosyl)-5-amino-4-imidazolecarboxamide <=> Tetrahydrofolate + 1-(5'-Phosphoribosyl)-5-formamido-4-imidazolecarboxamide (R04560, EC 2.1.2.3). Catalysed by phosphoribosylaminoimidazolecarboxamide formyltransferase / IMP cyclohydrolase: purH (LWP59_03650).
(11) 1-(5'-Phosphoribosyl)-5-formamido-4-imidazolecarboxamide <=> IMP. IMP + H2O <=> 1-(5'-Phosphoribosyl)-5-formamido-4-imidazolecarboxamide (R01127, EC 3.5.4.10). Catalysed by phosphoribosylaminoimidazolecarboxamide formyltransferase / IMP cyclohydrolase: purH.

## Purine degradation, xanthine => urea (module M00546, complete in this genome)
(1) Xanthine => Urate. Xanthine + NAD+ + H2O <=> Urate + NADH + H+ (R02103, EC 1.17.1.4). Catalysed by xanthine dehydrogenase YagR molybdenum-binding subunit: LWP59_10190, LWP59_16810; xanthine dehydrogenase YagS FAD-binding subunit: LWP59_10195, LWP59_16815; xanthine dehydrogenase YagT iron-sulfur-binding subunit: LWP59_10200.
(2) Urate => 5-Hydroxyisourate. Urate + Oxygen + H2O <=> 5-Hydroxyisourate + Hydrogen peroxide (R02106, EC 1.7.3.3). Catalysed by urate oxidase: pucL (LWP59_08070).
(3) 5-Hydroxyisourate => 5-Hydroxy-2-oxo-4-ureido-2,5-dihydro-1H-imidazole-5-carboxylate. 5-Hydroxyisourate + H2O <=> 5-Hydroxy-2-oxo-4-ureido-2,5-dihydro-1H-imidazole-5-carboxylate (R06601, EC 3.5.2.17). Catalysed by 5-hydroxyisourate hydrolase: uraH (LWP59_08075).
(4) 5-Hydroxy-2-oxo-4-ureido-2,5-dihydro-1H-imidazole-5-carboxylate => (S)-Allantoin. 5-Hydroxy-2-oxo-4-ureido-2,5-dihydro-1H-imidazole-5-carboxylate <=> (S)-Allantoin + CO2 (R06604, EC 4.1.1.97). Catalysed by 2-oxo-4-hydroxy-4-carboxy-5-ureidoimidazoline decarboxylase: LWP59_08080.
(5) (S)-Allantoin <=> Allantoate. (S)-Allantoin + H2O <=> Allantoate (R02425, EC 3.5.2.5). Catalysed by allantoinase: allB (LWP59_08105).
(6) Allantoate <=> Urea. Allantoate + H2O <=> (S)-Ureidoglycolate + Urea (R02422, EC 3.5.3.4). Catalysed by allantoicase: alc (LWP59_08110).

## Adenine ribonucleotide degradation, AMP => Urate (module M00958, complete in this genome)
(1) AMP => IMP. Reaction R00181. No gene is listed for this step.
(2) IMP => Inosine. IMP + H2O <=> Inosine + Orthophosphate (R01126, EC 3.1.3.5). Catalysed by 5'-nucleotidase: LWP59_39715; 5'-nucleotidase: LWP59_35580; 5'/3'-nucleotidase: LWP59_19740.
(3) From the substrate of step 1: AMP => Adenosine. AMP + H2O <=> Adenosine + Orthophosphate (R00183, EC 3.1.3.5). Catalysed by 5'-nucleotidase: LWP59_39715; 5'-nucleotidase: LWP59_35580; 5'/3'-nucleotidase: LWP59_19740.
(4) Adenosine => Inosine. Adenosine + H2O <=> Inosine + Ammonia (R01560, EC 3.5.4.4). Catalysed by adenosine deaminase: LWP59_03885; purine-nucleoside/S-methyl-5'-thioadenosine phosphorylase / adenosine deaminase: pgeF (LWP59_11290).
(5) Inosine <=> Hypoxanthine. Inosine + Orthophosphate <=> Hypoxanthine + alpha-D-Ribose 1-phosphate (R01863, EC 2.4.2.1). Catalysed by purine-nucleoside phosphorylase: LWP59_04045; purine-nucleoside/S-methyl-5'-thioadenosine phosphorylase / adenosine deaminase: pgeF.
(6) Hypoxanthine => Xanthine. Hypoxanthine + NAD+ + H2O <=> Xanthine + NADH + H+ (R01768, EC 1.17.1.4). Catalysed by xanthine dehydrogenase YagR molybdenum-binding subunit: LWP59_10190, LWP59_16810; xanthine dehydrogenase YagS FAD-binding subunit: LWP59_10195, LWP59_16815; xanthine dehydrogenase YagT iron-sulfur-binding subunit: LWP59_10200.
(7) Xanthine => Urate. Reaction R02103 (LWP59_10190, LWP59_16810, LWP59_10195, LWP59_16815, LWP59_10200), as in step 1 of module M00546.

## Guanine ribonucleotide biosynthesis, IMP => GDP,GTP (module M00050, complete in this genome)
(1) IMP => Xanthosine 5'-phosphate. IMP + NAD+ + H2O <=> Xanthosine 5'-phosphate + NADH + H+ (R01130, EC 1.1.1.205). Catalysed by IMP dehydrogenase: guaB (LWP59_03500), LWP59_03505.
(2) Xanthosine 5'-phosphate => GMP. ATP + Xanthosine 5'-phosphate + Ammonia <=> AMP + Diphosphate + GMP (R01230, EC 6.3.5.2). Catalysed by GMP synthase (glutamine-hydrolysing): guaA (LWP59_03525). Alternatively: ATP + Xanthosine 5'-phosphate + L-Glutamine + H2O <=> AMP + Diphosphate + GMP + L-Glutamate (R01231, EC 6.3.5.2). Catalysed by GMP synthase (glutamine-hydrolysing): guaA.
(3) GMP <=> GDP. ATP + GMP <=> ADP + GDP (R00332, EC 2.7.4.8). Catalysed by guanylate kinase: gmk (LWP59_21310).
(4) GDP <=> GTP. ATP + GDP <=> ADP + GTP (R00330, EC 2.7.4.6). Catalysed by nucleoside-diphosphate kinase: ndk (LWP59_09135).

## Adenine ribonucleotide biosynthesis, IMP => ADP,ATP (module M00049, complete in this genome)
(1) IMP => N6-(1,2-Dicarboxyethyl)-AMP. GTP + IMP + L-Aspartate <=> GDP + Orthophosphate + N6-(1,2-Dicarboxyethyl)-AMP (R01135, EC 6.3.4.4). Catalysed by adenylosuccinate synthase: LWP59_39345.
(2) N6-(1,2-Dicarboxyethyl)-AMP => AMP. N6-(1,2-Dicarboxyethyl)-AMP <=> Fumarate + AMP (R01083, EC 4.3.2.2). Catalysed by adenylosuccinate lyase: purB.
(3) AMP <=> ADP. ATP + AMP <=> 2 ADP (R00127, EC 2.7.4.3). Catalysed by adenylate kinase: LWP59_03205.
(4) ADP <=> ATP. ATP + NDP <=> ADP + Nucleoside triphosphate (R00331, EC 2.7.4.6). Catalysed by nucleoside-diphosphate kinase: ndk.

## Deoxyribonucleotide biosynthesis, ADP/GDP/CDP/UDP => dATP/dGTP/dCTP/dUTP (module M00053, complete in this genome)
(1) ADP => dADP. dADP + Thioredoxin disulfide + H2O <=> Thioredoxin + ADP (R02017, EC 1.17.4.1). Catalysed by ribonucleoside-diphosphate reductase alpha chain: LWP59_20860, LWP59_29950; ribonucleoside-diphosphate reductase beta chain: LWP59_20865, LWP59_25655, LWP59_27170, LWP59_35550, LWP59_38550.
(2) dADP <=> dATP. ATP + dADP <=> ADP + dATP (R01137, EC 2.7.4.6). Catalysed by nucleoside-diphosphate kinase: ndk.
(3) New starting compound: GDP => dGDP. dGDP + Thioredoxin disulfide + H2O <=> GDP + Thioredoxin (R02019, EC 1.17.4.1). Catalysed by ribonucleoside-diphosphate reductase alpha chain: LWP59_20860, LWP59_29950; ribonucleoside-diphosphate reductase beta chain: LWP59_20865, LWP59_25655, LWP59_27170, LWP59_35550, LWP59_38550.
(4) dGDP <=> dGTP. ATP + dGDP <=> ADP + dGTP (R01857, EC 2.7.4.6). Catalysed by nucleoside-diphosphate kinase: ndk.
(5) New starting compound: CDP => dCDP. dCDP + Thioredoxin disulfide + H2O <=> Thioredoxin + CDP (R02024, EC 1.17.4.1). Catalysed by ribonucleoside-diphosphate reductase alpha chain: LWP59_20860, LWP59_29950; ribonucleoside-diphosphate reductase beta chain: LWP59_20865, LWP59_25655, LWP59_27170, LWP59_35550, LWP59_38550.
(6) dCDP => dCTP. ATP + dCDP <=> ADP + dCTP (R02326, EC 2.7.4.6). Catalysed by nucleoside-diphosphate kinase: ndk.
(7) New starting compound: UDP => dUDP. dUDP + Thioredoxin disulfide + H2O <=> Thioredoxin + UDP (R02018, EC 1.17.4.1). Catalysed by ribonucleoside-diphosphate reductase alpha chain: LWP59_20860, LWP59_29950; ribonucleoside-diphosphate reductase beta chain: LWP59_20865, LWP59_25655, LWP59_27170, LWP59_35550, LWP59_38550.
(8) dUDP => dUTP. ATP + dUDP <=> ADP + dUTP (R02331, EC 2.7.4.6). Catalysed by nucleoside-diphosphate kinase: ndk.

## Guanine ribonucleotide degradation, GMP => Urate (module M00959, partly present)
(1) GMP => Guanosine. GMP + H2O <=> Guanosine + Orthophosphate (R01227, EC 3.1.3.5). Catalysed by 5'-nucleotidase: LWP59_39715; 5'-nucleotidase: LWP59_35580; 5'/3'-nucleotidase: LWP59_19740.
(2) Guanosine <=> Guanine. Guanosine + Orthophosphate <=> Guanine + alpha-D-Ribose 1-phosphate (R02147, EC 2.4.2.1). Catalysed by purine-nucleoside phosphorylase: LWP59_04045; purine-nucleoside/S-methyl-5'-thioadenosine phosphorylase / adenosine deaminase: pgeF.
(3) Guanine => Xanthine. Reaction R01676. No gene is listed for this step.
(4) Xanthine => Urate. Reaction R02103 (LWP59_10190, LWP59_16810, LWP59_10195, LWP59_16815, LWP59_10200), as in step 1 of module M00546.

## Further reactions
D-Ribose 5-phosphate => 5-Phospho-alpha-D-ribose 1-diphosphate. ATP + D-Ribose 5-phosphate <=> AMP + 5-Phospho-alpha-D-ribose 1-diphosphate (R01049, EC 2.7.6.1). Catalysed by ribose-phosphate pyrophosphokinase: LWP59_21910, LWP59_25730, LWP59_34130, LWP59_38635.
1-(5'-Phosphoribosyl)-5-amino-4-imidazolecarboxamide <=> 5-Amino-4-imidazolecarboxyamide. 1-(5'-Phosphoribosyl)-5-amino-4-imidazolecarboxamide + Diphosphate <=> 5-Amino-4-imidazolecarboxyamide + 5-Phospho-alpha-D-ribose 1-diphosphate (R04378, EC 2.4.2.7). Catalysed by adenine phosphoribosyltransferase: LWP59_14255.
Hypoxanthine => IMP. IMP + Diphosphate <=> Hypoxanthine + 5-Phospho-alpha-D-ribose 1-diphosphate (R01132, EC 2.4.2.8). Catalysed by hypoxanthine phosphoribosyltransferase: hpt (LWP59_36370).
Adenine <=> Deoxyadenosine. Deoxyadenosine + Orthophosphate <=> Adenine + 2-Deoxy-D-ribose 1-phosphate (R02557, EC 2.4.2.1). Catalysed by purine-nucleoside phosphorylase: LWP59_04045.
dAMP <=> dADP. ATP + dAMP <=> ADP + dADP (R01547, EC 2.7.4.3). Catalysed by adenylate kinase: LWP59_03205.
dAMP <=> Deoxyadenosine. dAMP + H2O <=> Deoxyadenosine + Orthophosphate (R02088, EC 3.1.3.5). Catalysed by 5'-nucleotidase: LWP59_39715; 5'-nucleotidase: LWP59_35580; 5'/3'-nucleotidase: LWP59_19740.
Deoxyadenosine => Deoxyinosine. Deoxyadenosine + H2O <=> Deoxyinosine + Ammonia (R02556, EC 3.5.4.4). Catalysed by adenosine deaminase: LWP59_03885.
Deoxyinosine <=> Hypoxanthine. Deoxyinosine + Orthophosphate <=> Hypoxanthine + 2-Deoxy-D-ribose 1-phosphate (R02748, EC 2.4.2.1). Catalysed by purine-nucleoside phosphorylase: LWP59_04045.
AMP <=> Adenine. AMP + Diphosphate <=> Adenine + 5-Phospho-alpha-D-ribose 1-diphosphate (R00190, EC 2.4.2.7). Catalysed by adenine phosphoribosyltransferase: LWP59_14255.
Adenosine <=> AMP. ATP + Adenosine <=> ADP + AMP (R00185, EC 2.7.1.20). Catalysed by adenosine kinase: LWP59_01505, LWP59_30755.
Adenosine <=> Adenine. Adenosine + Orthophosphate <=> Adenine + alpha-D-Ribose 1-phosphate (R01561, EC 2.4.2.1). Catalysed by purine-nucleoside phosphorylase: LWP59_04045; purine-nucleoside/S-methyl-5'-thioadenosine phosphorylase / adenosine deaminase: pgeF.
Xanthine => Xanthosine 5'-phosphate. Xanthosine 5'-phosphate + Diphosphate <=> Xanthine + 5-Phospho-alpha-D-ribose 1-diphosphate (R02142, EC 2.4.2.8). Catalysed by hypoxanthine phosphoribosyltransferase: hpt.
Xanthosine 5'-phosphate => Xanthosine. Xanthosine 5'-phosphate + H2O <=> Xanthosine + Orthophosphate (R02719, EC 3.1.3.5). Catalysed by 5'-nucleotidase: LWP59_39715; 5'-nucleotidase: LWP59_35580; 5'/3'-nucleotidase: LWP59_19740.
Xanthosine <=> Xanthine. Xanthosine + Orthophosphate <=> Xanthine + alpha-D-Ribose 1-phosphate (R02297, EC 2.4.2.1). Catalysed by purine-nucleoside phosphorylase: LWP59_04045.
(S)-Allantoin <=> (R)(-)-Allantoin (R03925, EC 5.1.99.3). Catalysed by allantoin racemase: LWP59_04870, LWP59_13680, LWP59_13770, LWP59_13810.
Allantoate => (S)-Ureidoglycine. Allantoate + H2O <=> (S)-Ureidoglycine + Ammonia + CO2 (R02423, EC 3.5.3.9). Catalysed by allantoate deiminase: LWP59_13815.
Urea => HCO3- + Ammonia. Urea + 2 H2O <=> HCO3- + 2 Ammonia (R13420, EC 3.5.1.5). Catalysed by urease subunit alpha: LWP59_35410; urease subunit beta: LWP59_35415; urease subunit gamma: LWP59_35420.
ADP => P1,P4-Bis(5'-adenosyl)tetraphosphate. ADP + ATP <=> Orthophosphate + P1,P4-Bis(5'-adenosyl)tetraphosphate (R00126, EC 2.7.7.53). Catalysed by ATP adenylyltransferase: LWP59_14160.
ATP => 3',5'-Cyclic AMP. ATP <=> 3',5'-Cyclic AMP + Diphosphate (R00089, EC 4.6.1.1). Catalysed by adenylate cyclase: LWP59_01135, LWP59_32250.
3',5'-Cyclic AMP => AMP. 3',5'-Cyclic AMP + H2O <=> AMP (R00191, EC 3.1.4.53). Catalysed by 3',5'-cyclic-AMP phosphodiesterase: LWP59_18775, LWP59_38930.
GMP => IMP. IMP + Ammonia + NADP+ <=> GMP + NADPH + H+ (R01134, EC 1.7.1.7). Catalysed by GMP reductase: LWP59_33590.
Guanine => GMP. GMP + Diphosphate <=> Guanine + 5-Phospho-alpha-D-ribose 1-diphosphate (R01229, EC 2.4.2.8). Catalysed by hypoxanthine phosphoribosyltransferase: hpt.
dGTP => dGMP. dGTP + H2O <=> dGMP + Diphosphate (R01855, EC 3.6.1.-). Catalysed by XTP/dITP diphosphohydrolase: rdgB (LWP59_06940).
dGMP <=> Deoxyguanosine. dGMP + H2O <=> Deoxyguanosine + Orthophosphate (R01968, EC 3.1.3.5). Catalysed by 5'-nucleotidase: LWP59_39715; 5'-nucleotidase: LWP59_35580; 5'/3'-nucleotidase: LWP59_19740.
dGMP <=> dGDP. ATP + dGMP <=> ADP + dGDP (R02090, EC 2.7.4.8). Catalysed by guanylate kinase: gmk.
N6-Succino-2-amino-2'-deoxyadenylate => dZMP. N6-Succino-2-amino-2'-deoxyadenylate <=> dZMP + Fumarate (R12851, EC 4.3.2.2). Catalysed by adenylosuccinate lyase: purB.
dZMP => dZDP. dZMP + ATP <=> dZDP + ADP (R12852, EC 2.7.4.8). Catalysed by guanylate kinase: gmk.
dZDP => dZTP. dZDP + ATP <=> dZTP + ADP (R12853, EC 2.7.4.6). Catalysed by nucleoside-diphosphate kinase: ndk.
Deoxyguanosine <=> Guanine. Deoxyguanosine + Orthophosphate <=> Guanine + 2-Deoxy-D-ribose 1-phosphate (R01969, EC 2.4.2.1). Catalysed by purine-nucleoside phosphorylase: LWP59_04045.
dGTP => Deoxyguanosine. dGTP + H2O <=> Deoxyguanosine + Triphosphate (R01856, EC 3.1.5.1). Catalysed by dGTPase: LWP59_09625, dgt (LWP59_20930).
GTP => Guanosine 3'-diphosphate 5'-triphosphate. ATP + GTP <=> AMP + Guanosine 3'-diphosphate 5'-triphosphate (R00429, EC 2.7.6.5). Catalysed by GTP diphosphokinase / guanosine-3',5'-bis(diphosphate) 3'-diphosphatase: LWP59_14260.
Guanosine 3'-diphosphate 5'-triphosphate <=> Guanosine 3',5'-bis(diphosphate). Guanosine 3'-diphosphate 5'-triphosphate + H2O <=> Guanosine 3',5'-bis(diphosphate) + Orthophosphate (R03409, EC 3.6.1.11, 3.6.1.40). Catalysed by exopolyphosphatase / guanosine-5'-triphosphate,3'-diphosphate pyrophosphatase: LWP59_01325, LWP59_02035, LWP59_33990.
Guanosine 3',5'-bis(diphosphate) <=> GDP. Guanosine 3',5'-bis(diphosphate) + H2O <=> GDP + Diphosphate (R00336, EC 3.1.7.2). Catalysed by GTP diphosphokinase / guanosine-3',5'-bis(diphosphate) 3'-diphosphatase: LWP59_14260.
GTP => 3',5'-Cyclic GMP. GTP <=> 3',5'-Cyclic GMP + Diphosphate (R00434, EC 4.6.1.1). Catalysed by adenylate cyclase: LWP59_01135, LWP59_32250.
IDP <=> ITP. ATP + IDP <=> ADP + ITP (R00722, EC 2.7.4.6). Catalysed by nucleoside-diphosphate kinase: ndk.
ITP => IMP. ITP + H2O <=> IMP + Diphosphate (R00720, EC 3.6.1.66). Catalysed by XTP/dITP diphosphohydrolase: rdgB.
XTP => Xanthosine 5'-phosphate. XTP + H2O <=> Xanthosine 5'-phosphate + Diphosphate (R02720, EC 3.6.1.66). Catalysed by XTP/dITP diphosphohydrolase: rdgB.
dIDP <=> dITP. ATP + dIDP <=> ADP + dITP (R03530, EC 2.7.4.6). Catalysed by nucleoside-diphosphate kinase: ndk.
dITP => 2'-Deoxyinosine 5'-phosphate. dITP + H2O <=> 2'-Deoxyinosine 5'-phosphate + Diphosphate (R03531, EC 3.6.1.66). Catalysed by XTP/dITP diphosphohydrolase: rdgB.
3'-AMP => Adenosine. 3'-AMP + H2O <=> Adenosine + Orthophosphate (R01562, EC 3.1.3.6). Catalysed by 5'/3'-nucleotidase: LWP59_19740.
Guanosine 3'-phosphate => Guanosine. Guanosine 3'-phosphate + H2O <=> Guanosine + Orthophosphate (R02148, EC 3.1.3.6). Catalysed by 5'/3'-nucleotidase: LWP59_19740.
Sulfate => Adenylyl sulfate. ATP + Sulfate <=> Diphosphate + Adenylyl sulfate (R00529, EC 2.7.7.4). Catalysed by bifunctional enzyme CysN/CysC: cysC (LWP59_10840); sulfate adenylyltransferase subunit 1: LWP59_09365; sulfate adenylyltransferase subunit 2: cysD (LWP59_09370), cysD (LWP59_10835).
Adenylyl sulfate => 3'-Phosphoadenylyl sulfate. ATP + Adenylyl sulfate <=> ADP + 3'-Phosphoadenylyl sulfate (R00509, EC 2.7.1.25). Catalysed by bifunctional enzyme CysN/CysC: cysC.
Adenylyl sulfate => P1,P4-Bis(5'-adenosyl)tetraphosphate. Adenylyl sulfate + ATP <=> Sulfate + P1,P4-Bis(5'-adenosyl)tetraphosphate (R01618, EC 2.7.7.53). Catalysed by ATP adenylyltransferase: LWP59_14160.

## Modules complete in this genome
De novo purine biosynthesis, PRPP + glutamine => IMP (M00048)
Adenine ribonucleotide biosynthesis, IMP => ADP,ATP (M00049)
Guanine ribonucleotide biosynthesis, IMP => GDP,GTP (M00050)
Deoxyribonucleotide biosynthesis, ADP/GDP/CDP/UDP => dATP/dGTP/dCTP/dUTP (M00053)
PRPP biosynthesis, ribose-5P => PRPP (M00005)
Purine degradation, xanthine => urea (M00546)
Adenine ribonucleotide degradation, AMP => Urate (M00958)
